A KEGG organism pathway
Organism: Carnobacterium antarcticum (Prokaryotes > Bacteria > Bacilli > Carnobacterium)
Genes are placed on KEGG's reference pathway by orthology. The organism may not use every step.

Interactions and regulation (reference wiring, genes placed by orthology):
* Orthophosphate is linked to NY10_2132 [phoR] (relation type not given).
* NY10_2132 [phoR] activates NY10_2131 [phoB1] by phosphorylation.
* Bacitracin/Ramoplanin A2/Vancomycin is linked to NY10_252 [liaS] (relation type not given).
* NY10_252 [liaS] activates NY10_253 [liaR] by phosphorylation.
* NY10_253 [liaR] induces expression of NY10_252 [liaS] and NY10_253 [liaR].
* Oxygen is linked to NY10_373 [resE] (relation type not given).
* NY10_373 [resE] activates NY10_372 [resD] by phosphorylation.
* NY10_1775 [vicK] activates NY10_1774 [vicR] by phosphorylation.
* Bacitracin is linked to the complex of NY10_854 [braE] + NY10_855 [braD] (relation type not given).
* The complex of NY10_1460 [cheA] + NY10_1417 [mcp]/NY10_1465 [mcp] + NY10_1457 [cheW]/NY10_1464 [cheW] activates NY10_1458 [cheY] and NY10_1462 [cheB] by phosphorylation.
* NY10_1462 [cheB] inhibits NY10_1417 [mcp]/NY10_1465 [mcp] by demethylation.
* NY10_1461 [cheR] activates NY10_1417 [mcp]/NY10_1465 [mcp] by methylation.
* NY10_2370 [arlS] activates NY10_2369 [arlR] by phosphorylation.
* NY10_852 [lytS] activates NY10_851 [lytT] by phosphorylation.
* NY10_1207 [yesM]/NY10_800 [yesM] activates NY10_1208 [yesN]/NY10_799 [yesN] by phosphorylation.
* NY10_1454 [flgM] inhibits NY10_1421 [fliA].
* NY10_854 [braE] activates NY10_856 [braS].
* NY10_856 [braS] activates NY10_857 [braR] by phosphorylation.
* NY10_857 [braR] induces expression of NY10_855 [braD] and NY10_854 [braE].

Genes:
* NY10_2132: Phosphate regulon sensor protein PhoR [K07636; EC 2.7.13.3]
* NY10_2131: Alkaline phosphatase synthesis transcriptional regulatory protein PhoP [K07658]
* NY10_2133: Phosphate ABC transporter, periplasmic phosphate-binding protein PstS [K02040]
* NY10_2138: Phosphate ABC transporter, periplasmic phosphate-binding protein PstS [K02040]
* NY10_1779: Serine protease, DegP/HtrA [K04771; EC 3.4.21.107]
* NY10_1448: Flagellin protein FlaA [K02406]
* NY10_1421: RNA polymerase sigma factor [K02405]
* NY10_1430: Flagellar motor rotation protein MotA [K02556]
* NY10_1274: hypothetical protein [K07793]
* NY10_373: Sensor histidine kinase ResE [K07651; EC 2.7.13.3]
* NY10_372: DNA-binding response regulator ResD [K07775]
* NY10_1775: Two-component sensor kinase SA14-24 [K07652; EC 2.7.13.3]
* NY10_1774: Two-component response regulator SA14-24 [K07668]
* NY10_1752: Chromosomal replication initiator protein DnaA [K02313]
* NY10_854: ABC transporter permease protein [K19084]
* NY10_855: ABC transporter ATP-binding protein [K19083]
* NY10_856: Two-component system histidine kinase [K19081; EC 2.7.13.3]
* NY10_857: Two-component response regulator [K19082]
* NY10_1214: membrane protein [K14205; EC 2.3.2.3]
* NY10_1039: D-alanyl-D-alanine carboxypeptidase [K07260; EC 3.4.17.14]
* NY10_2370: Two-component system histidine kinase [K18940; EC 2.7.13.3]
* NY10_2369: DNA-binding heavy metal response regulator [K18941]
* NY10_852: Autolysis histidine kinase LytS [K07704; EC 2.7.13.3]
* NY10_851: Autolysis response regulater LytR [K07705]
* NY10_252: Sensor histidine kinase LiaS [K11617; EC 2.7.13.3]
* NY10_253: Two component transcriptional regulator VraR [K11618]
* NY10_251: Transporter associated with VraSR [K11622]
* NY10_677: Glutamine synthetase type I [K01915; EC 6.3.1.2]
* NY10_1375: 3-ketoacyl-CoA thiolase [K00626; EC 2.3.1.9]
* NY10_1486: 3-ketoacyl-CoA thiolase [K00626; EC 2.3.1.9]
* NY10_2161: RNA polymerase sigma-54 factor RpoN [K03092]
* NY10_1461: Chemotaxis protein methyltransferase CheR [K00575; EC 2.1.1.80]
* NY10_1417: methyl-accepting chemotaxis protein [K03406]
* NY10_1465: Methyl-accepting chemotaxis protein [K03406]
* NY10_1457: Positive regulator of CheA protein activity [K03408]
* NY10_1464: Positive regulator of CheA protein activity [K03408]
* NY10_1460: Signal transduction histidine kinase CheA [K03407; EC 2.7.13.3]
* NY10_1458: Chemotaxis regulator - transmits chemoreceptor signals to flagelllar motor components CheY [K03413]
* NY10_1462: Chemotaxis response regulator protein-glutamate methylesterase CheB [K03412; EC 3.1.1.61, 3.5.1.44]
* NY10_1207: two-component sensor histidine kinase [K07718; EC 2.7.13.3]
* NY10_800: Two-component sensor kinase YesM [K07718; EC 2.7.13.3]
* NY10_1208: Two-component response regulator yesN, associated with MetSO reductase [K07720]
* NY10_799: DNA-binding response regulator, AraC [K07720]
* NY10_1363: Cytochrome d ubiquinol oxidase subunit I [K00425; EC 7.1.1.7]
* NY10_1362: Cytochrome d ubiquinol oxidase subunit II [K00426; EC 7.1.1.7]
* NY10_967: UDP-N-acetylglucosamine 2-epimerase [K01791; EC 5.1.3.14]
* NY10_1454: hypothetical protein [K02398]

Compounds on the reference map, across all species:
Oxygen; Orthophosphate; L-Glutamate; D-Glucose; Manganese; Oxaloacetate; Zinc cation; Succinate; L-Aspartate; L-Glutamine; Copper; Nitrite; D-Glucose 6-phosphate; Fumarate; (S)-Malate; Citrate; Acetoacetate; CO; Potassium cation; Nitrate; Hydrogen; Nickel; Magnesium cation; Ubiquinone; Nitric oxide; L-Noradrenaline; Nitrogen; L-Adrenaline; Menaquinone; L-Fucose; Trimethylamine N-oxide; Bacitracin; Tetrathionate; (3R)-3-Hydroxydodecanoyl-[acyl-carrier protein]; 2-Demethylmenaquinone; Fe-enterobactin; Vancomycin; Lead; Polymyxin B; N-(3-(S)-Hydroxybutyryl)homoserine lactone; 3-Hydroxy-palmitic acid methyl ester; Ramoplanin A2; Colistin sulfate; Fe3+; AI-2; 3',5'-Cyclic diGMP; CAI-1; 12-Methyltetradecanoic acid; cis-11-Methyl-2-dodecenoic acid; AIP-1; CSP; AIP-2; AIP-3; AIP-4; AgrD1 peptide

This pathway is Two-component system - Carnobacterium antarcticum.
KEGG pathway carc02020
Class: Environmental Information Processing > Signal transduction

Two-component signal transduction systems enable bacteria to sense, respond, and adapt to changes in their environment or in their intracellular state. Each two-component system consists of a sensor protein-histidine kinase (HK) and a response regulator (RR). In the prototypical two-component pathway, the sensor HK phosphorylates its own conserved His residue in response to a signal(s) in the environment. Subsequently, the phosphoryl group of HK is transferred onto a specific Asp residue on the RR. The activated RR can then effect changes in cellular physiology, often by regulating gene expression. Two-component pathways thus often enable cells to sense and respond to stimuli by inducing changes in transcription.

Related pathways:
* Oxidative phosphorylation; Peptidoglycan biosynthesis; Nitrogen metabolism; Bacterial chemotaxis; Flagellar assembly; Bacterial secretion system
